Organism: Propionicimonas paludicola. Proteins placed by automatic annotation (unreviewed entries).

Sub-pathway: D-ribulose 5-phosphate from D-glucose 6-phosphate (oxidative stage)
Step 2 of 3: 6-phosphogluconolactonase (EC 3.1.1.31). Genes: pgl (ATK74_1487, A0A2A9CTH7)
  6-phospho-D-glucono-1,5-lactone + H2O = 6-phospho-D-gluconate + H(+) [RHEA:12556]

Pathway: pentose phosphate pathway (carbohydrate degradation) in Propionicimonas paludicola.
